Peptidoglycan biosynthesis in Phocaeicola coprophilus DSM 18228 = JCM 13818

Class: Cell wall biogenesis. Proteins placed by automatic annotation (unreviewed entries).

Member: D-alanine--D-alanine ligase (EC 6.3.2.4). Genes: ddl (BACCOPRO_01305, S0F678)
  2 D-alanine + ATP = D-alanyl-D-alanine + ADP + phosphate + H(+) [RHEA:11224]
Member: UDP-N-acetylmuramate dehydrogenase (EC 1.3.1.98). Genes: murB (BACCOPRO_02767, S0F9Z8)
  UDP-N-acetyl-alpha-D-muramate + NADP(+) = UDP-N-acetyl-3-O-(1-carboxyvinyl)-alpha-D-glucosamine + NADPH + H(+) [RHEA:12248]
Member: glutamate racemase (EC 5.1.1.3). Genes: murI (BACCOPRO_01993, S0F8Q3)
  L-glutamate = D-glutamate [RHEA:12813]
Member: UDP-N-acetylmuramoyl-L-alanine--D-glutamate ligase (EC 6.3.2.9). Genes: murD (BACCOPRO_01334, S0FBG5)
  UDP-N-acetyl-alpha-D-muramoyl-L-alanine + D-glutamate + ATP = UDP-N-acetyl-alpha-D-muramoyl-L-alanyl-D-glutamate + ADP + phosphate + H(+) [RHEA:16429]
Member: UDP-N-acetylglucosamine 1-carboxyvinyltransferase (EC 2.5.1.7). Genes: murA (BACCOPRO_01829, S0F7H6)
  phosphoenolpyruvate + UDP-N-acetyl-alpha-D-glucosamine = UDP-N-acetyl-3-O-(1-carboxyvinyl)-alpha-D-glucosamine + phosphate [RHEA:18681]
Member: UDP-N-acetylmuramate--L-alanine ligase (EC 6.3.2.8). Genes: murC (BACCOPRO_01331, S0F696)
  UDP-N-acetyl-alpha-D-muramate + L-alanine + ATP = UDP-N-acetyl-alpha-D-muramoyl-L-alanine + ADP + phosphate + H(+) [RHEA:23372]
Member: UDP-N-acetylmuramoyl-L-alanyl-D-glutamate--2,6-diaminopimelate ligase (EC 6.3.2.13). Genes: murE (BACCOPRO_01336, S0F698)
  UDP-N-acetyl-alpha-D-muramoyl-L-alanyl-D-glutamate + meso-2,6-diaminopimelate + ATP = UDP-N-acetyl-alpha-D-muramoyl-L-alanyl-gamma-D-glutamyl-meso-2,6-diaminopimelate + ADP + phosphate + H(+) [RHEA:23676]
Member: UDP-N-acetylmuramoyl-tripeptide--D-alanyl-D-alanine ligase (EC 6.3.2.10). Genes: murF (BACCOPRO_00161, S0F469)
  D-alanyl-D-alanine + UDP-N-acetyl-alpha-D-muramoyl-L-alanyl-gamma-D-glutamyl-meso-2,6-diaminopimelate + ATP = UDP-N-acetyl-alpha-D-muramoyl-L-alanyl-gamma-D-glutamyl-meso-2,6-diaminopimeloyl-D-alanyl-D-alanine + ADP + phosphate + H(+) [RHEA:28374]
Member: phospho-N-acetylmuramoyl-pentapeptide-transferase (EC 2.7.8.13). Genes: mraY (BACCOPRO_01335, S0F7U0)
  UDP-N-acetyl-alpha-D-muramoyl-L-alanyl-gamma-D-glutamyl-meso-2,6-diaminopimeloyl-D-alanyl-D-alanine + di-trans,octa-cis-undecaprenyl phosphate = di-trans,octa-cis-undecaprenyl diphospho-N-acetyl-alpha-D-muramoyl-L-alanyl-D-glutamyl-meso-2,6-diaminopimeloyl-D-alanyl-D-alanine + UMP [RHEA:28386]
Member: undecaprenyldiphospho-muramoylpentapeptide beta-N-acetylglucosaminyltransferase (EC 2.4.1.227). Genes: murG (BACCOPRO_01332, S0F6E9)
  di-trans,octa-cis-undecaprenyl diphospho-N-acetyl-alpha-D-muramoyl-L-alanyl-D-glutamyl-meso-2,6-diaminopimeloyl-D-alanyl-D-alanine + UDP-N-acetyl-alpha-D-glucosamine = di-trans,octa-cis-undecaprenyl diphospho-[N-acetyl-alpha-D-glucosaminyl-(1->4)]-N-acetyl-alpha-D-muramoyl-L-alanyl-D-glutamyl-meso-2,6-diaminopimeloyl-D-alanyl-D-alanine + UDP + H(+) [RHEA:31227]
Other members. Genes: BACCOPRO_01157 (S0FAY3)
